Glucosinolate biosynthesis in Lentihominibacter hominis
Subsystem of 2763645.3 (emmamglass/ProbioticsAndWomensHealth), a genome-scale metabolic model of Lentihominibacter hominis. It holds 6 reactions and 1 gene.
The model file names no subsystems; reactions are grouped by the subsystem or pathway that their identifiers have in BiGG, VMH, KEGG or MetaCyc, so a group may be only a fragment of its pathway.
Gene identifiers with a prefix, such as ral:Rumal_3709, appear to be sequence matches in KEGG and can belong to other species.

1. 2-(2'-methylthio)ethylmalate hydroxymutase (rxn13975_c), EC 5.4.4.-
   2-(2'-Methylthio)ethylmalate <-> 3-(2'-Methylthio)ethylmalate  (cytosol)
   Genes: ral:Rumal_3709

2. 2-(3'-methylthio)heptylmalate hydroxymutase (rxn14156_c), EC 5.4.4.-
   2-(7'-Methylthio)heptylmalate <-> 3-(7'-Methylthio)heptylmalate  (cytosol)
   Genes: ral:Rumal_3709

3. 2-(3'-methylthio)butylmalate hydroxymutase (rxn14059_c), EC 5.4.4.-
   2-(4'-Methylthio)butylmalate <-> 3-(4'-Methylthio)butylmalate  (cytosol)
   Genes: ral:Rumal_3709

4. 2-(3'-methylthio)pentylmalate hydroxymutase (rxn14278_c), EC 5.4.4.-
   2-(5'-Methylthio)pentylmalate <-> 3-(5'-Methylthio)pentylmalate  (cytosol)
   Genes: ral:Rumal_3709

5. 2-(3'-methylthio)hexylmalate hydroxymutase (rxn13995_c), EC 5.4.4.-
   2-(6'-Methylthio)hexylmalate <-> 3-(6'-Methylthio)hexylmalate  (cytosol)
   Genes: ral:Rumal_3709

6. 2-(3'-methylthio)propylmalate hydroxymutase (rxn14248_c), EC 5.4.4.-
   2-(3'-Methylthio)propylmalate <-> 3-(3'-Methylthio)propylmalate  (cytosol)
   Genes: ral:Rumal_3709